A KEGG organism pathway
Organism: Anaerohalosphaera lusitana (Prokaryotes > Bacteria > Planctomycetota > Anaerohalosphaera)
The steps and any description are KEGG's general ones. This genome's genes are matched to them by orthology.

## Genes
- polC (STSP2_03264): DNA polymerase III PolC-type [K02342; EC 2.7.7.7]
- dnaE (STSP2_00713): DNA polymerase III subunit alpha [K02337; EC 2.7.7.7]
- dnaX_1 (STSP2_00568): DNA polymerase III subunit gamma/tau [K02343; EC 2.7.7.7]
- dnaX_2 (STSP2_00710): DNA polymerase III subunit gamma/tau [K02341; EC 2.7.7.7]
- STSP2_02698: DNA polymerase III subunit delta [K02340; EC 2.7.7.7]
- dnaN (STSP2_00454): DNA polymerase III subunit beta [K02338; EC 2.7.7.7]
- dnaC (STSP2_00476): Replicative DNA helicase [K02314; EC 5.6.2.3]
- dnaG (STSP2_01710): DNA primase [K02316; EC 2.7.7.101]
- ssb (STSP2_00473): Helix-destabilizing protein [K03111]
- polA (STSP2_01137): DNA polymerase I [K02335; EC 2.7.7.7]
- ligA (STSP2_00368): DNA ligase [K01972; EC 6.5.1.2]

This pathway is DNA replication - Anaerohalosphaera lusitana.
KEGG pathway alus03030
Class: Genetic Information Processing > Replication and repair

A complex network of interacting proteins and enzymes is required for DNA replication. Generally, DNA replication follows a multistep enzymatic pathway. At the DNA replication fork, a DNA helicase (DnaB or MCM complex) precedes the DNA synthetic machinery and unwinds the duplex parental DNA in cooperation with the SSB or RPA. On the leading strand, replication occurs continuously in a 5 to 3 direction, whereas on the lagging strand, DNA replication occurs discontinuously by synthesis and joining of short Okazaki fragments. In prokaryotes, the leading strand replication apparatus consists of a DNA polymerase (pol III core), a sliding clamp (beta), and a clamp loader (gamma delta complex). The DNA primase (DnaG) is needed to form RNA primers. Normally, during replication of the lagging-strand DNA template, an RNA primer is removed either by an RNase H or by the 5 to 3 exonuclease activity of DNA pol I, and the DNA ligase joins the Okazaki fragments. In eukaryotes, three DNA polymerases (alpha, delta, and epsilon) have been identified. DNA primase forms a permanent complex with DNA polymerase alpha. PCNA and RFC function as a clamp and a clamp loader. FEN 1 and RNase H1 remove the RNA from the Okazaki fragments and DNA ligase I joins the DNA.
